sucrose biosynthesis III in Corynebacterium pseudopelargi
Subsystem of Corynebacterium-Pseudopelargi (paromita98/RECONSTRUCTION-OF-GENOME-SCALE-METABOLIC-MODEL), a genome-scale metabolic model of Corynebacterium pseudopelargi. It holds 7 reactions and 1 gene.

reaction | equation | compartment | EC | gene rule | PMID
rxn00558_c0: D-glucose-6-phosphate aldose-ketose-isomerase | D-glucose-6-phosphate <-> D-fructose-6-phosphate | cytosol | 5.3.1.9 | NZ_CP033898_1_1668844_1670478 | -
rxn00553_c0: UDPglucose:D-fructose-6-phosphate 2-alpha-D-glucosyltransferase | UDP-glucose + D-fructose-6-phosphate -> UDP + 6-Phosphosucrose | cytosol | 2.4.1.14 | - | -
rxn00578_c0: sucrose-6F-phosphate phosphohydrolase | H2O + 6-Phosphosucrose -> Phosphate + Sucrose | cytosol | 3.1.3.24 | - | -
rxn15062_c0: UDP-glucose:D-fructose-6-phosphate 2-alpha-D-glucosyltransferase | UDP-glucose + 6-O-phosphonato-beta-D-fructofuranose <-> UDP + 6-Phosphosucrose | cytosol | 2.4.1.14 | - | -
rxn02380_c0: beta-D-Glucose 6-phosphate ketol-isomerase | beta-D-Glucose 6-phosphate <-> D-fructose-6-phosphate | cytosol | 5.3.1.9 | NZ_CP033898_1_1668844_1670478 | -
rxn01977_c0: alpha-D-Glucose 6-phosphate ketol-isomerase | D-glucose-6-phosphate <-> beta-D-Glucose 6-phosphate | cytosol | 5.3.1.9 | NZ_CP033898_1_1668844_1670478 | -
rxn15364_c0: alpha-D-Glucose 6-phosphate ketol-isomerase | 6-O-phosphonato-alpha-D-glucopyranose <-> 6-O-phosphonato-beta-D-fructofuranose | cytosol | 5.3.1.9 | NZ_CP033898_1_1668844_1670478 | -